One subsystem of Gut microbiome atlas model msp_0292, a genome-scale metabolic model of unclassified Lachnospiraceae (metagenomic species pangenome msp_0292): 12 reactions.
The model file names no subsystems; reactions are grouped by the subsystem or pathway that their identifiers have in BiGG, VMH, KEGG or MetaCyc, so a group may be only a fragment of its pathway.

- 2-Oxoglutarate + L-Leucine <-> L-Glutamate + 4MOP in the cytosol. L-Leucine:2-oxoglutarate aminotransferase (EC 2.6.1.42, 2.6.1.6, 2.6.1.67), no gene assigned.
- 2-Oxoglutarate + L-Valine <-> L-Glutamate + 3-Methyl-2-oxobutanoate in the cytosol. L-Valine:2-oxoglutarate aminotransferase (EC 2.6.1.42, 2.6.1.6), no gene assigned.
- 2-Oxoglutarate + L-Isoleucine <-> L-Glutamate + 3MOP in the cytosol. L-Isoleucine:2-oxoglutarate aminotransferase (EC 2.6.1.42), no gene assigned.
- 2-Oxoglutarate + L-3-Amino-isobutyrate <-> L-Glutamate + 3-Oxo-2-methylpropanoate in the cytosol. L-3-Amino-isobutanoate:2-oxoglutarate aminotransferase (EC 2.6.1.22), no gene assigned.
- H2O + NAD + 3-Oxo-2-methylpropanoate -> NADH + 2 H+ + Methylmalonate in the cytosol. (S)-Methylmalonate semialdehyde:NAD+ oxidoreductase (EC 1.2.1.3), no gene assigned.
- ATP + Propionyl-CoA + H2CO3 -> ADP + Phosphate + H+ + D-methylmalonyl-CoA in the cytosol. Propanoyl-CoA:carbon-dioxide ligase (ADP-forming) (EC 6.4.1.3), no gene assigned.
- L-methylmalonyl-CoA <-> D-methylmalonyl-CoA in the cytosol. (R)-2-Methyl-3-oxopropanoyl-CoA 2-epimerase (EC 5.1.99.1), no gene assigned.
- 3-Hydroxyisovaleryl-CoA -> H2O + Dimethylacryloyl-CoA in the cytosol. 3-Hydroxyisopentyl-CoA hydro-lyase (EC 4.2.1.17), no gene assigned.
- FADH2 + Dimethylacryloyl-CoA -> FAD + Isovaleryl-CoA in the cytosol. 3-Methylbutanoyl-CoA:(acceptor) 2,3-oxidoreductase (EC 1.3.99.3, 1.3.99.10), no gene assigned.
- NADH + H+ + 2-Methylacetoacetyl-CoA -> NAD + 2-methyl-3-hydroxy-butyryl-CoA in the cytosol. (2S,3S)-3-hydroxy-2-methylbutanoyl-CoA:NAD+ oxidoreductase (EC 1.1.1.35, 1.1.1.178), no gene assigned.
- 2-methyl-3-hydroxy-butyryl-CoA <-> H2O + Tiglyl-CoA in the cytosol. (2S,3S)-3-Hydroxy-2-methylbutanoyl-CoA hydro-liase (EC 4.2.1.17), no gene assigned.
- H2O + Methacrylyl-CoA <-> (S)-3-Hydroxyisobutyryl-CoA in the cytosol. (S)-3-Hydroxyisobutyryl-CoA hydro-lyase (EC 4.2.1.17), no gene assigned.

Subsystem: Valine, leucine and isoleucine degradation